NAD Metabolism in Lihuaxuella thermophila DSM 46701
Subsystem of EMBL GEMs Lihuaxuella thermophila DSM 46701, a genome-scale metabolic model of Lihuaxuella thermophila DSM 46701. It holds 5 reactions and 4 genes.
The model file names no subsystems; reactions are grouped by the subsystem or pathway that their identifiers have in BiGG, VMH, KEGG or MetaCyc, so a group may be only a fragment of its pathway.

- ATP + Deamino-NAD+ + L-Glutamine + H2O => AMP + L-Glutamate + H+ + NAD+ + Diphosphate in the cytosol. Nicotinate-mononucleotide adenylyltransferase (EC 6.3.5.1), encoded by WP_089964332.1.
- H2O + NMN => Phosphate + N Ribosylnicotinamide C11H15N2O5 in the cytosol. Nicotinamide ribonucleotide phosphohydrolase (EC 3.1.3.5), encoded by WP_089972632.1.
- Phosphate + N Ribosylnicotinamide C11H15N2O5 <=> H+ + Nicotinamide + Alpha-D-Ribose 1-phosphate in the cytosol. Purine nucleoside phosphorylase (EC 2.4.2.1), encoded by WP_089967811.1 or WP_089967814.1.
- H+ + Nicotinate + Alpha-D-Ribose 1-phosphate => Phosphate + Nicotinate D-ribonucleoside in the cytosol. Nucleotide phosphatase (EC 2.4.2.1), encoded by WP_089967811.1.
- ATP + Nicotinate D-ribonucleoside => ADP + H+ + Nicotinate D-ribonucleotide in the cytosol. Nicotinate D-ribonucleotide synthase (ATP) (EC 2.7.1.173), encoded by WP_089972632.1.